DOCK2: predicted functional interactions
Reactome functional interaction network. Organism: Homo sapiens.

DOCK2 has a predicted functional interaction (classifier score) with ARHGAP9 (0.92), CCR1 (0.89), CCR2 (0.91), CCR5 (0.94), CD2 (0.92), CD247 (0.92), CD27 (0.89), CD3D (0.92), CD3E (0.92), CD3G (0.93), CD4 (0.91), CD6 (0.91), CD84 (0.89), CD86 (0.89), CORO1A (0.93), CRKL (0.93), CXCR6 (0.91), DOCK10 (0.92), ELMO2 (0.89), FPR3 (0.91), IL2RG (0.89), ITK (0.94), LCK (0.91), PAK2 (0.89), PIK3CG (0.91), PLEK (0.93), PTPRC (0.88), SIRPG (0.91), SLA2 (0.94), SLAMF1 (0.92), SLAMF6 (0.92), SPN (0.90), TRAC (0.90), TRBC1 (0.92), VAV1 (0.93), WAS (0.88), ZAP70 (0.92).